# Protein homeostasis > proteolysis > metallopeptidase activities > FtsH endopeptidase activities > FtsH mitochondrial protease complexes

Organism: Ananas comosus
Source: MapMan bin assignment (PLAZA 5.0)

Protein homeostasis > proteolysis > metallopeptidase activities > FtsH endopeptidase activities > FtsH mitochondrial protease complexes > component FtsH4/11 (1):
- Aco018573

Protein homeostasis > proteolysis > metallopeptidase activities > FtsH endopeptidase activities > FtsH mitochondrial protease complexes > FtsH3/10 matrix-AAA protease heterodimers (5):
Aco014171 Aco015448 Aco025252 LOC109706804 LOC109725968

Identifier: 19.4.5.8.1
Parent bin: Protein homeostasis > proteolysis > metallopeptidase activities > FtsH endopeptidase activities
Child terms with annotated genes: Protein homeostasis > proteolysis > metallopeptidase activities > FtsH endopeptidase activities > FtsH mitochondrial protease complexes > component FtsH4/11 (1); Protein homeostasis > proteolysis > metallopeptidase activities > FtsH endopeptidase activities > FtsH mitochondrial protease complexes > FtsH3/10 matrix-AAA protease heterodimers (5)
